HIF-1 signaling pathway - Mustela lutreola (European mink)
KEGG pathway mlk04066
Organism: Mustela lutreola (European mink) (Eukaryotes > Animals > Mammals > Carnivora)
Projected from a reference pathway through KEGG orthologs, so not all of it need apply to this organism.
Class: Environmental Information Processing > Signal transduction

Interactions and regulation (reference wiring, genes placed by orthology):
Key: -> activation, -| inhibition, => induced expression, =| repressed expression, --- binding, -+- dissociation, ..> indirect effect, -/- lost interaction, ... state change.
IL6 -> IL6R
IL6R -> STAT3 (indirect effect)
STAT3 => HIF1A
IFNG -> IFNGR1/IFNGR2
IFNGR1/IFNGR2 -> RELA/NFKB1 (indirect effect)
RELA/NFKB1 => HIF1A
INS/EGF/IGF1 -> INSR group (INSR, EGFR, IGF1R, ERBB2)
INSR group -> MAP2K1/MAP2K2; PIK3CD group (PIK3CD, PIK3CB, PIK3CA, PIK3R3, PIK3R2, PIK3R1) (indirect effect)
MAP2K1/MAP2K2 -> MAPK1/MAPK3
MAPK1/MAPK3 -> MKNK1/MKNK2
MAPK1/MAPK3 -| EIF4EBP1
MKNK1/MKNK2 -> EIF4E2 group (EIF4E2, EIF4E, EIF4E1B, 131822113 [EIF4E], 131833528 [EIF4E])
EIF4EBP1 -| EIF4E2 group
PIK3CD group -> AKT3/AKT2/AKT1
AKT3/AKT2/AKT1 -> MTOR (indirect effect)
MTOR -> RPS6KB2/RPS6KB1
MTOR -| EIF4EBP1
RPS6KB2/RPS6KB1 -> RPS6 group (RPS6, 131816196 [RP-S6e], 131823400 [RP-S6e], 131824390 [RP-S6e], 131825176 [RP-S6e], 131825224 [RP-S6e])
Lipopolysaccharide -> TLR4
TLR4 -> RELA/NFKB1 (indirect effect)
the complex of VHL + RBX1 + ELOB + ELOC -| HIF1A (ubiquitination)
Nitric oxide -| EGLN2/EGLN1/EGLN3
EGLN2/EGLN1/EGLN3 -> HIF1A
Oxygen -> EGLN2/EGLN1/EGLN3
Fe2+ -> EGLN2/EGLN1/EGLN3
the complex of ARNT + CREBBP/EP300 + HIF1A => TIMP1; LTBR; EPO; 131824554 [TF]/131824556 [TF]; TFRC; VEGFA; FLT1; EGF; SERPINE1; ANGPT1/ANGPT2/ANGPT4; TEK; EDN1; NOS2; NOS3; HMOX1; NPPA; SLC2A1; PDK1; HK1 group (HK1, HKDC1, HK3, HK2); PFKL/PFKP/PFKM; GAPDH group (GAPDH, 131816022 [GAPDH], 131833493 [GAPDH], 131835305 [GAPDH]); ALDOB/ALDOC/ALDOA; PGK1/PGK2; PFKFB3; LDHB group (LDHB, 131809465 [LDH], 131809874 [LDH], 131810168 [LDH], 131810180 [LDH], 131813936 [LDH], 131821851 [LDH], 131821952 [LDH], 131833428 [LDH]); BCL2; CDKN1A/CDKN1B; ENO1/ENO3/ENO2
Ascorbate -> EGLN2/EGLN1/EGLN3
2-Oxoglutarate -> EGLN2/EGLN1/EGLN3
CYBB -> Superoxide
Superoxide -> PLCG1/PLCG2
PLCG1/PLCG2 -> Diacylglycerol; D-myo-Inositol 1,4,5-trisphosphate
Diacylglycerol -> PRKCA/PRKCB/PRKCG
PRKCA/PRKCB/PRKCG -> MTOR
PRKCA/PRKCB/PRKCG -| EGLN2/EGLN1/EGLN3
Calcium cation -> CAMK2G group (CAMK2G, CAMK2D, CAMK2B, CAMK2A)
CAMK2G group -> CREBBP/EP300
PDK1 -| PDHA2/PDHA1/PDHB (phosphorylation)

Genes:
131809465: LOW QUALITY PROTEIN: L-lactate dehydrogenase C chain-like [K00016; EC 1.1.1.27]
131809874: L-lactate dehydrogenase A chain isoform X1 [K00016; EC 1.1.1.27]
131810168: L-lactate dehydrogenase C chain [K00016; EC 1.1.1.27]
131810180: L-lactate dehydrogenase A chain-like isoform X1 [K00016; EC 1.1.1.27]
131813936: L-lactate dehydrogenase B chain-like [K00016; EC 1.1.1.27]
131821851: L-lactate dehydrogenase A chain-like isoform X1 [K00016; EC 1.1.1.27]
131821952: L-lactate dehydrogenase B chain-like [K00016; EC 1.1.1.27]
131833428: L-lactate dehydrogenase A-like 6A [K00016; EC 1.1.1.27]
LDHB (131838904): L-lactate dehydrogenase B chain [K00016; EC 1.1.1.27]
131816022: glyceraldehyde-3-phosphate dehydrogenase-like [K00134; EC 1.2.1.12]
131833493: glyceraldehyde-3-phosphate dehydrogenase-like [K00134; EC 1.2.1.12]
131835305: glyceraldehyde-3-phosphate dehydrogenase-like [K00134; EC 1.2.1.12]
GAPDH (131838446): glyceraldehyde-3-phosphate dehydrogenase [K00134; EC 1.2.1.12]
PDHA2 (131819649): pyruvate dehydrogenase E1 component subunit alpha, testis-specific form, mitochondrial [K00161; EC 1.2.4.1]
PDHA1 (131821262): pyruvate dehydrogenase E1 component subunit alpha, somatic form, mitochondrial [K00161; EC 1.2.4.1]
PDHB (131824073): pyruvate dehydrogenase E1 component subunit beta, mitochondrial [K00162; EC 1.2.4.1]
HMOX1 (131839400): heme oxygenase 1 [K00510; EC 1.14.14.18]
HK1 (131828882): hexokinase-1 isoform X1 [K00844; EC 2.7.1.1]
HKDC1 (131828884): hexokinase HKDC1 [K00844; EC 2.7.1.1]
HK3 (131831957): hexokinase-3 isoform X1 [K00844; EC 2.7.1.1]
HK2 (131840346): hexokinase-2 [K00844; EC 2.7.1.1]
PFKL (131825445): ATP-dependent 6-phosphofructokinase, liver type [K00850; EC 2.7.1.11]
PFKP (131838038): ATP-dependent 6-phosphofructokinase, platelet type isoform X1 [K00850; EC 2.7.1.11]
PFKM (131838827): ATP-dependent 6-phosphofructokinase, muscle type isoform X1 [K00850; EC 2.7.1.11]
PIK3CD (131809015): phosphatidylinositol 4,5-bisphosphate 3-kinase catalytic subunit delta isoform isoform X1 [K00922; EC 2.7.1.153]
PIK3CB (131824589): phosphatidylinositol 4,5-bisphosphate 3-kinase catalytic subunit beta isoform isoform X1 [K00922; EC 2.7.1.153]
PIK3CA (131824847): phosphatidylinositol 4,5-bisphosphate 3-kinase catalytic subunit alpha isoform [K00922; EC 2.7.1.153]
PGK1 (131821268): phosphoglycerate kinase 1 [K00927; EC 2.7.2.3]
PGK2 (131833201): phosphoglycerate kinase 2 [K00927; EC 2.7.2.3]
PFKFB3 (131838073): 6-phosphofructo-2-kinase/fructose-2, 6-bisphosphatase 3 isoform X1 [K01103; EC 2.7.1.105, 3.1.3.46]
PLCG1 (131807620): 1-phosphatidylinositol 4,5-bisphosphate phosphodiesterase gamma-1 isoform X1 [K01116; EC 3.1.4.11]
ALDOB (131812814): fructose-bisphosphate aldolase B [K01623; EC 4.1.2.13]
ALDOC (131816247): fructose-bisphosphate aldolase C [K01623; EC 4.1.2.13]
ALDOA (131820130): fructose-bisphosphate aldolase A isoform X1 [K01623; EC 4.1.2.13]
ENO1 (131809486): alpha-enolase [K01689; EC 4.2.1.11]
ENO3 (131816009): beta-enolase isoform X1 [K01689; EC 4.2.1.11]
ENO2 (131838468): gamma-enolase [K01689; EC 4.2.1.11]
BCL2 (131811845): apoptosis regulator Bcl-2 isoform X1 [K02161]
NFKB1 (131829855): nuclear factor NF-kappa-B p105 subunit isoform X1 [K02580]
PIK3R3 (131810162): phosphatidylinositol 3-kinase regulatory subunit gamma isoform X1 [K02649]
PIK3R2 (131823754): phosphatidylinositol 3-kinase regulatory subunit beta [K02649]
PIK3R1 (131832309): phosphatidylinositol 3-kinase regulatory subunit alpha isoform X1 [K02649]
PRKCA (131815964): protein kinase C alpha type [K02677; EC 2.7.11.13]
RPS6 (131813038): small ribosomal subunit protein eS6 [K02991]
131816196: small subunit ribosomal protein S6e [K02991]
131823400: small subunit ribosomal protein S6e [K02991]
131824390: small subunit ribosomal protein S6e [K02991]
131825176: small subunit ribosomal protein S6e [K02991]
131825224: small subunit ribosomal protein S6e [K02991]
LTBR (131838435): lymphotoxin beta receptor TNFR superfamily member 3 [K03159]
131822113: translation initiation factor 4E [K03259]
EIF4E2 (131827330): eukaryotic translation initiation factor 4E type 2 isoform X1 [K03259]
EIF4E (131830096): eukaryotic translation initiation factor 4E isoform X1 [K03259]
EIF4E1B (131831136): eukaryotic translation initiation factor 4E type 1B [K03259]
131833528: translation initiation factor 4E [K03259]
RBX1 (131839520): E3 ubiquitin-protein ligase RBX1 isoform X1 [K03868; EC 2.3.2.32]
CUL2 (131838313): cullin 2 [K03870]
VHL (131824216): von Hippel-Lindau disease tumor supressor [K03871]
ELOC (131826701): elongin-C [K03872]
ELOB (131819776): elongin-B [K03873]
SERPINE1 (131820123): plasminogen activator inhibitor 1 [K03982]
EGF (131829316): pro-epidermal growth factor [K04357]
EGFR (131829150): epidermal growth factor receptor isoform X1 [K04361; EC 2.7.10.1]
MAP2K1 (131835957): dual specificity mitogen-activated protein kinase kinase 1 isoform X1 [K04368; EC 2.7.12.2]
MAP2K2 (131823312): dual specificity mitogen-activated protein kinase kinase 2 [K04369; EC 2.7.12.2]
MAPK1 (131811758): mitogen-activated protein kinase 1 [K04371; EC 2.7.11.24]
MAPK3 (131820131): mitogen-activated protein kinase 3 [K04371; EC 2.7.11.24]
MKNK1 (131808925): MAP kinase-interacting serine/threonine-protein kinase 1 isoform X1 [K04372; EC 2.7.11.1]
MKNK2 (131823229): MAP kinase-interacting serine/threonine-protein kinase 2 isoform X1 [K04372; EC 2.7.11.1]
AKT3 (131815063): RAC-gamma serine/threonine-protein kinase isoform X1 [K04456; EC 2.7.11.1]
AKT2 (131817507): RAC-beta serine/threonine-protein kinase isoform X1 [K04456; EC 2.7.11.1]
AKT1 (131837056): RAC-alpha serine/threonine-protein kinase [K04456; EC 2.7.11.1]
CREBBP (131819828): CREB-binding protein isoform X1 [K04498; EC 2.3.1.48]
EP300 (131839523): histone acetyltransferase p300 [K04498; EC 2.3.1.48]
CAMK2G (131828816): calcium/calmodulin-dependent protein kinase type II subunit gamma isoform X1 [K04515; EC 2.7.11.17]
CAMK2D (131828862): calcium/calmodulin-dependent protein kinase type II subunit delta isoform X1 [K04515; EC 2.7.11.17]
CAMK2B (131829200): calcium/calmodulin-dependent protein kinase type II subunit beta isoform X1 [K04515; EC 2.7.11.17]
CAMK2A (131831765): calcium/calmodulin-dependent protein kinase type II subunit alpha isoform X1 [K04515; EC 2.7.11.17]
INS (131817733): insulin isoform X1 [K04526]
INSR (131823456): insulin receptor isoform X1 [K04527; EC 2.7.10.1]
IFNG (131839127): interferon gamma [K04687]
RPS6KB2 (131816533): ribosomal protein S6 kinase beta-2 isoform X1 [K04688; EC 2.7.11.1]
RPS6KB1 (131816894): ribosomal protein S6 kinase beta-1 isoform X1 [K04688; EC 2.7.11.1]
STAT3 (131816590): signal transducer and activator of transcription 3 isoform X1 [K04692]
RELA (131815578): transcription factor p65 [K04735]
IL6R (131814287): interleukin-6 receptor subunit alpha isoform X1 [K05055]
ERBB2 (131815770): receptor tyrosine-protein kinase erbB-2 [K05083; EC 2.7.10.1]
IGF1R (131835676): insulin-like growth factor 1 receptor [K05087; EC 2.7.10.1]
FLT1 (131814136): vascular endothelial growth factor receptor 1 isoform X1 [K05096; EC 2.7.10.1]
TEK (131813238): angiopoietin-1 receptor isoform X1 [K05121; EC 2.7.10.1]
IFNGR1 (131833755): interferon gamma receptor 1 [K05132]
IFNGR2 (131825325): interferon gamma receptor 2 isoform X1 [K05133]
IL6 (131829493): interleukin-6 [K05405]
EPO (131819528): LOW QUALITY PROTEIN: erythropoietin [K05437]
VEGFA (131834629): vascular endothelial growth factor A, long form [K05448]
IGF1 (131839335): insulin-like growth factor I isoform X1 [K05459]
ANGPT1 (131826503): angiopoietin-1 isoform X1 [K05465]
ANGPT2 (131820333): angiopoietin-2 isoform X1 [K05466]
ANGPT4 (131807915): angiopoietin-4 isoform X1 [K05467]
PLCG2 (131818792): 1-phosphatidylinositol 4,5-bisphosphate phosphodiesterase gamma-2 [K05859; EC 3.1.4.11]
TFRC (131824666): transferrin receptor protein 1 isoform X1 [K06503]
CDKN1B (131839026): cyclin-dependent kinase inhibitor 1B [K06624]
CDKN1A (131833891): cyclin-dependent kinase inhibitor 1 [K06625]
MTOR (131810411): serine/threonine-protein kinase mTOR [K07203; EC 2.7.11.1]
EIF4EBP1 (131820306): eukaryotic translation initiation factor 4E-binding protein 1 [K07205]
SLC2A1 (131809418): solute carrier family 2, facilitated glucose transporter member 1 [K07299]
HIF1A (131836655): hypoxia-inducible factor 1-alpha [K08268]
EPAS1 (131808514): endothelial PAS domain-containing protein 1 [K09095]
ARNT (131810360): aryl hydrocarbon receptor nuclear translocator isoform X1 [K09097]
EGLN2 (131817961): hypoxia-inducible factor prolyl hydroxylase [K09592; EC 1.14.11.29]
EGLN1 (131829086): hypoxia-inducible factor prolyl hydroxylase [K09592; EC 1.14.11.29]
EGLN3 (131836452): hypoxia-inducible factor prolyl hydroxylase [K09592; EC 1.14.11.29]
TLR4 (131812598): toll-like receptor 4 isoform X1 [K10160]
PDK1 (131827093): pyruvate dehydrogenase kinase isoform 1 [K12077; EC 2.7.11.2]
NPPA (131810182): natriuretic peptides A [K12334]
NOS2 (131816344): nitric oxide synthase, inducible isoform X1 [K13241; EC 1.14.13.39]
NOS3 (131829935): LOW QUALITY PROTEIN: nitric oxide synthase 3 [K13242; EC 1.14.13.39]
131824554: inhibitor of carbonic anhydrase-like isoform X1 [K14736]
131824556: LOW QUALITY PROTEIN: serotransferrin-like [K14736]
EDN1 (131834529): endothelin-1 [K16366]
TIMP1 (131821131): metalloproteinase inhibitor 1 [K16451]
PRKCB (131819600): protein kinase C beta type isoform X1 [K19662; EC 2.7.11.13]
PRKCG (131818861): protein kinase C gamma type [K19663; EC 2.7.11.13]
CYBB (131821380): NADPH oxidase 2 [K21421; EC 1.-.-.-]
